Enterobactin biosynthesis in Xenorhabdus eapokensis

Class: Siderophore biosynthesis. Proteins placed by automatic annotation (unreviewed entries).

Member. Genes: Xedl_01279 (A0A1Q5TV73)
  apo-[aryl-carrier protein] + CoA = holo-[aryl-carrier protein] + adenosine 3',5'-bisphosphate + H(+) [RHEA:48404]
  apo-[peptidyl-carrier protein] + CoA = holo-[peptidyl-carrier protein] + adenosine 3',5'-bisphosphate + H(+) [RHEA:46228]
